misc > protease inhibitor/seed storage/lipid transfer protein (LTP) family protein
Physcomitrium patens, MapMan bin assignment (MapMan 3, cosmoss V1.6)

Identifier: 26.21
Parent bin: misc

Genes assigned to this bin (25):
Pp1s7_407V6.1, Pp1s172_37V6.1, Pp1s309_9V6.1, Pp1s51_140V6.1, Pp1s22_348V6.1, Pp1s171_30V6.1, Pp1s12_179V6.1, Pp1s126_84V6.1, Pp1s232_1V6.1, Pp1s236_61V6.1, Pp1s8_62V6.2, Pp1s109_14V6.1, Pp1s39_278V6.1, Pp1s2_402V6.1, Pp1s91_138V6.1, Pp1s39_281V6.1, Pp1s139_88V6.1, Pp1s369_12V6.1, Pp1s171_30V6.2, Pp1s232_3V6.1, Pp1s126_84V6.2, Pp1s61_309V6.1, Pp1s51_140V6.2, Pp1s8_62V6.1, Pp1s44_309V6.1
